Glycosphingolipid biosynthesis - ganglio series - Nicotiana attenuata (coyote tobacco)
KEGG pathway nau00604
Organism: Nicotiana attenuata (coyote tobacco) (Eukaryotes > Plants > Eudicots > Nightshade family)
The steps and any description are KEGG's general ones. This genome's genes are matched to them by orthology.
Class: Metabolism > Glycan biosynthesis and metabolism

Reactions:
  GM1 => GM2. GM1 + H2O <=> GM2 + D-Galactose (R06010, EC 3.2.1.23). Catalysed by beta-galactosidase: 109209704.
  GM2 => GM3. GM2 + H2O <=> GM3 + N-Acetyl-D-galactosamine (R06004, EC 3.2.1.52). Catalysed by hexosaminidase: 109225343, 109239392, 109239838.
